Organism: Paenibacillus agilis. Proteins placed by automatic annotation (unreviewed entries).

Sub-pathway: L-ectoine from L-aspartate 4-semialdehyde
Step 1 of 3: diaminobutyrate--2-oxoglutarate transaminase (EC 2.6.1.76). Genes: ectB (FPZ44_12435, A0A559J1M5), FPZ44_12220 (A0A559J1N6)
  L-2,4-diaminobutanoate + 2-oxoglutarate = L-aspartate 4-semialdehyde + L-glutamate [RHEA:11160]

Pathway: ectoine biosynthesis (amine and polyamine biosynthesis) in Paenibacillus agilis.
